Amino acids and related molecules in Granulicatella balaenopterae DSM 15827
Subsystem of EMBL GEMs Granulicatella balaenopterae DSM 15827, a genome-scale metabolic model of Granulicatella balaenopterae DSM 15827. It holds 4 reactions and 1 gene.
The model file names no subsystems; reactions are grouped by the subsystem or pathway that their identifiers have in BiGG, VMH, KEGG or MetaCyc, so a group may be only a fragment of its pathway.

1. L methionine S oxide reductase  trdrd (METSR_S1), EC 1.8.4.13, 1.8.4.14
   Reduced thioredoxin + L Methionine S oxide => H2O + L-Methionine + Oxidized thioredoxin  (cytosol)

2. L methionine R oxide  H2O2 (METSR_R2)
   Hydrogen peroxide + L-Methionine => H2O + L methionine R oxide  (cytosol)
   Genes: WP_089746424.1

3. L methionine R oxide reductase  trdrd (METSR_R1)
   Reduced thioredoxin + L methionine R oxide => H2O + L-Methionine + Oxidized thioredoxin  (cytosol)
   Genes: WP_089746424.1

4. 5 deoxyribos 5 ylhomocysteinase (RHCYS), EC 4.4.1.21
   H2O + S-Ribosyl-L-homocysteine => L-Homocysteine + D-Ribose  (cytosol)